CTP biosynthesis via de novo pathway in Sulfuriroseicoccus oceanibius

Class: Pyrimidine metabolism. Proteins placed by automatic annotation (unreviewed entries).

Sub-pathway: UDP from UMP (UMPK route)
Step 1 of 1: UMP kinase (EC 2.7.4.22). Genes: pyrH (G3M56_001600, A0A6B3LA88)
  UMP + ATP = UDP + ADP [RHEA:24400]

Sub-pathway: CTP from UDP
Step 2 of 2: CTP synthase (glutamine hydrolyzing) (EC 6.3.4.2). Genes: pyrG (G3M56_012610, A0A6B3LBJ5)
  UTP + L-glutamine + ATP + H2O = CTP + L-glutamate + ADP + phosphate + 2 H(+) [RHEA:26426]
  L-glutamine + H2O = L-glutamate + NH4(+) [RHEA:15889]
  UTP + NH4(+) + ATP = CTP + ADP + phosphate + 2 H(+) [RHEA:16597]
